# Nicotinate and nicotinamide metabolism - Desemzia incerta
KEGG pathway dinc00760
Organism: Desemzia incerta (Prokaryotes > Bacteria > Bacilli > Desemzia)
Genes are placed on KEGG's reference pathway by orthology. The organism may not use every step.
Class: Metabolism > Metabolism of cofactors and vitamins

[Reactions]
- Nicotinate D-ribonucleotide <=> Deamino-NAD+. ATP + Nicotinate D-ribonucleotide <=> Diphosphate + Deamino-NAD+ (R03005, EC 2.7.7.18). Catalysed by nicotinate-nucleotide adenylyltransferase: QNK01_07880.
- Deamino-NAD+ => NAD+. ATP + Deamino-NAD+ + Ammonia <=> AMP + Diphosphate + NAD+ (R00189, EC 6.3.1.5). Catalysed by NAD+ synthase: nadE (QNK01_05840).
- Succinate semialdehyde => Succinate. Succinate semialdehyde + NAD+ + H2O <=> Succinate + NADH + H+ (R00713, EC 1.2.1.16). Catalysed by succinate-semialdehyde dehydrogenase / glutarate-semialdehyde dehydrogenase: QNK01_03115.
- Succinate semialdehyde => Succinate. Succinate semialdehyde + NADP+ + H2O <=> Succinate + NADPH + H+ (R00714, EC 1.2.1.16, 1.2.1.79). Catalysed by succinate-semialdehyde dehydrogenase / glutarate-semialdehyde dehydrogenase: QNK01_03115.
- Nicotinate D-ribonucleotide <=> Nicotinate. Nicotinate D-ribonucleotide + Diphosphate + ADP + Orthophosphate <=> Nicotinate + 5-Phospho-alpha-D-ribose 1-diphosphate + ATP + H2O + H+ (R01724, EC 6.3.4.21). Catalysed by nicotinate phosphoribosyltransferase: QNK01_05835.
- Nicotinate D-ribonucleoside <=> Nicotinate. Nicotinate D-ribonucleoside + Orthophosphate <=> Nicotinate + alpha-D-Ribose 1-phosphate + H+ (R02295, EC 2.4.2.1). Catalysed by purine-nucleoside phosphorylase: QNK01_08895; purine-nucleoside phosphorylase: deoD (QNK01_09135).
- Nicotinamide D-ribonucleotide <=> NAD+. ATP + Nicotinamide D-ribonucleotide <=> Diphosphate + NAD+ (R00137, EC 2.7.7.18). Catalysed by nicotinate-nucleotide adenylyltransferase: QNK01_07880.
- NAD+ => NADP+. ATP + NAD+ <=> ADP + NADP+ (R00104, EC 2.7.1.23). Catalysed by NAD+ kinase: QNK01_07710.
- NAD+ => Nicotinamide. NAD+ + Histone N6-acetyl-L-lysine + H2O <=> Nicotinamide + Histone-L-lysine + O-Acetyl-ADP-ribose + H+ (R10633, EC 2.3.1.286). Catalysed by NAD-dependent protein deacetylase/lipoamidase: QNK01_02085, QNK01_06245.
- NAD+ => Nicotinamide. NAD+ + Protein N6-acetyl-L-lysine + H2O <=> Nicotinamide + Protein lysine + O-Acetyl-ADP-ribose + H+ (R10634, EC 2.3.1.286). Catalysed by NAD-dependent protein deacetylase/lipoamidase: QNK01_02085, QNK01_06245.
- Nicotinamide-beta-riboside <=> Nicotinamide. Nicotinamide-beta-riboside + Orthophosphate <=> Nicotinamide + alpha-D-Ribose 1-phosphate (R02294, EC 2.4.2.1). Catalysed by purine-nucleoside phosphorylase: QNK01_08895; purine-nucleoside phosphorylase: deoD.

[Compounds on the reference map, across all species]
NAD+; NADP+; Pyruvate; Succinate; L-Aspartate; Glycerone phosphate; Fumarate; Nicotinamide; Propanoate; Succinate semialdehyde; Nicotinate; 4-Aminobutanoate; Nicotinamide D-ribonucleotide; Nicotine; Deamino-NAD+; 2,3-Dimethylmaleate; 6-Hydroxynicotinate; (S)-6-Hydroxynicotine; 2,5-Dihydroxypyridine; Nicotinate D-ribonucleotide; 6-Hydroxypseudooxynicotine; Maleic acid; Maleamate; Methylitaconate; 1-Methylnicotinamide; 2-Methyleneglutarate; (R)-6-Hydroxynicotine; 2,6-Dihydroxypyridine; Nicotinamide-beta-riboside; 2,3,6-Trihydroxypyridine; (2R,3S)-2,3-Dimethylmalate; Quinolinate; 6-Oxo-1,4,5,6-tetrahydronicotinate; Nicotinurate; Iminoaspartate; Nicotinate D-ribonucleoside; N1-Methyl-2-pyridone-5-carboxamide; N1-Methyl-4-pyridone-5-carboxamide; 1-Methylpyrrolinium; 2,6-Dihydroxynicotinate; 2,6-Dihydroxypseudooxynicotine; 4-Methylaminobutyrate; 2,6-Dihydroxy-N-methylmyosmine; Blue pigment; 2-Formylglutarate; (R)-Nicotine; (S)-2-(Hydroxymethyl)glutarate; N-Formylmaleamic acid; 4-Oxo-1-(3-pyridyl)-1-butanone; 3-Succinoylpyridine; 6-Hydroxy-3-succinoylpyridine; Pseudooxynicotine; 3,3'-Bipyridine-2,2',5,5',6,6'-hexol; 5-(N-Methyl-4,5-dihydro-1H-pyrrol-2-yl)pyridin-2-ol; N-Methylmyosmine

[Related pathways]
- Citrate cycle (TCA cycle); Alanine, aspartate and glutamate metabolism; Tryptophan metabolism; Pyruvate metabolism
